Organism: Lonicera japonica
Source: MapMan bin assignment (PLAZA 5.0)

Component GET3 (2):
Lj7A522T33, Lj9C576G2

GET4-GET5 scaffold subcomplex (2):
Lj4A625G10, Lj8C95T3

MapMan bin: Protein translocation > endoplasmic reticulum > GET post-translational insertion system
Identifier: 23.3.2
Parent bin: Protein translocation > endoplasmic reticulum
Child terms with annotated genes: Protein translocation > endoplasmic reticulum > GET post-translational insertion system > component GET3 (2); Protein translocation > endoplasmic reticulum > GET post-translational insertion system > GET4-GET5 scaffold subcomplex (2)
